MapMan bin: Photosynthesis > photophosphorylation > photosystem I > PS-I complex > apoprotein component PsaB
Species: Arabidopsis thaliana
Database: MapMan bin assignment (PLAZA 5.0)
Identifier: 1.1.4.2.2
Parent bin: Photosynthesis > photophosphorylation > photosystem I > PS-I complex

Genes assigned to this bin (1):
- psaB (photosystem I P700 chlorophyll a apoprotein A2)
